EMBL GEMs Mycobacterium moriokaense CIP105393: Nucleotide Metabolism
Organism: Mycobacterium moriokaense CIP105393
3 reactions and 3 genes.
The model file names no subsystems; reactions are grouped by the subsystem or pathway that their identifiers have in BiGG, VMH, KEGG or MetaCyc, so a group may be only a fragment of its pathway.

- AMP + Inorganic triphosphate <-> ADP + Diphosphate in the cytosol. Adenylate kinase (Inorganic triphosphate) (EC 2.7.4.3), encoded by WP_083155986.1.
- ATP + Ammonium + UTP -> ADP + CTP + 2 H+ + Phosphate in the cytosol. CTP synthase  NH3 (EC 6.3.4.2), encoded by WP_083157707.1.
- H+ + H2O + 5-Methylcytosine <-> Ammonium + Thymine in the cytosol. 5-Methylcytosine aminohydrolase (EC 3.5.4.1), encoded by WP_083155018.1.